Organism: Ancylobacter pratisalsi. Proteins placed by automatic annotation (unreviewed entries).

Sub-pathway: thiamine phosphate from 4-amino-2-methyl-5-diphosphomethylpyrimidine and 4-methyl-5-(2-phosphoethyl)-thiazole
Step 1 of 1: thiamine phosphate synthase (EC 2.5.1.3). Genes: G3A50_04470 (A0A6P1YK34)
  2-[(2R,5Z)-2-carboxy-4-methylthiazol-5(2H)-ylidene]ethyl phosphate + 4-amino-2-methyl-5-(diphosphooxymethyl)pyrimidine + 2 H(+) = thiamine phosphate + CO2 + diphosphate [RHEA:47844]
  2-(2-carboxy-4-methylthiazol-5-yl)ethyl phosphate + 4-amino-2-methyl-5-(diphosphooxymethyl)pyrimidine + 2 H(+) = thiamine phosphate + CO2 + diphosphate [RHEA:47848]
  4-methyl-5-(2-phosphooxyethyl)-thiazole + 4-amino-2-methyl-5-(diphosphooxymethyl)pyrimidine + H(+) = thiamine phosphate + diphosphate [RHEA:22328]

Sub-pathway: thiamine diphosphate from thiamine phosphate
Step 1 of 1: thiamine-phosphate kinase (EC 2.7.4.16). Genes: thiL (G3A50_20830, A0A6P1YR67)
  thiamine phosphate + ATP = thiamine diphosphate + ADP [RHEA:15913]

Not placed at a step:
Member: phosphomethylpyrimidine synthase (EC 4.1.99.17). Genes: thiC (G3A50_20675, A0A6P1YUS2)
  5-amino-1-(5-phospho-beta-D-ribosyl)imidazole + S-adenosyl-L-methionine = 4-amino-2-methyl-5-(phosphooxymethyl)pyrimidine + CO + 5'-deoxyadenosine + formate + L-methionine + 3 H(+) [RHEA:24840]
Member: thiazole synthase (EC 2.8.1.10). Genes: thiG (G3A50_04475, A0A6P1YIU2)
  [ThiS sulfur-carrier protein]-C-terminal-Gly-aminoethanethioate + 2-iminoacetate + 1-deoxy-D-xylulose 5-phosphate = [ThiS sulfur-carrier protein]-C-terminal Gly-Gly + 2-[(2R,5Z)-2-carboxy-4-methylthiazol-5(2H)-ylidene]ethyl phosphate + 2 H2O + H(+) [RHEA:26297]
Member: aminopyrimidine aminohydrolase (EC 3.5.99.2). Genes: G3A50_10805 (A0A6P1YLF7), tenA (G3A50_10320, A0A6P1YPJ0)
  4-amino-5-aminomethyl-2-methylpyrimidine + H2O = 4-amino-5-hydroxymethyl-2-methylpyrimidine + NH4(+) [RHEA:31799]
  thiamine + H2O = 5-(2-hydroxyethyl)-4-methylthiazole + 4-amino-5-hydroxymethyl-2-methylpyrimidine + H(+) [RHEA:17509]
Other members. Genes: thiD (G3A50_18115, A0A6P1YPP7), thiO (G3A50_04485, A0A6P1YRR1)

Pathway: thiamine diphosphate biosynthesis (cofactor biosynthesis) in Ancylobacter pratisalsi.
